One subsystem of EMBL GEMs Rubritalea marina DSM 17716, a genome-scale metabolic model of Rubritalea marina DSM 17716: 9 reactions and 9 genes.
The model file names no subsystems; reactions are grouped by the subsystem or pathway that their identifiers have in BiGG, VMH, KEGG or MetaCyc, so a group may be only a fragment of its pathway.

reaction | equation | compartment | EC | gene rule | PMID
Aspartate kinase | L-Aspartate + ATP ⇌ 4-Phospho-L-aspartate + ADP | cytosol | 2.7.2.4 | WP_018970785.1 | -
Aspartate-semialdehyde dehydrogenase | L-Aspartate 4-semialdehyde + NADP+ + Phosphate ⇌ 4-Phospho-L-aspartate + H+ + NADPH | cytosol | 1.2.1.11 | WP_018970662.1 | -
Diaminopimelate epimerase | LL-2,6-Diaminoheptanedioate ⇌ Meso-2,6-Diaminoheptanedioate | cytosol | 5.1.1.7 | WP_018971044.1 | -
Diaminopimelate decarboxylase | Meso-2,6-Diaminoheptanedioate + H+ → CO2 + L-Lysine | cytosol | 4.1.1.20 | WP_018969482.1 | -
Homoserine dehydrogenase (NADPH) | L-Homoserine + NADP+ ⇌ L-Aspartate 4-semialdehyde + H+ + NADPH | cytosol | 1.1.1.3 | WP_018970072.1 | -
Dihydrodipicolinate synthase | L-Aspartate 4-semialdehyde + Pyruvate → 2,3-Dihydrodipicolinate + H+ + 2 H2O | cytosol | - | WP_018969561.1 | -
Dihydrodipicolinate reductase (NADPH) | 2,3-Dihydrodipicolinate + H+ + NADPH → NADP+ + 2,3,4,5-Tetrahydrodipicolinate | cytosol | 1.3.1.26 | WP_018969562.1 | -
Succinyldiaminopimelate transaminase | 2-Oxoglutarate + N-Succinyl-LL-2,6-diaminoheptanedioate ⇌ L-Glutamate + N-Succinyl-2-L-amino-6-oxoheptanedioate | cytosol | 2.6.1.17 | WP_018971154.1 | -
Threonine synthase | H2O + O-Phospho-L-homoserine → Phosphate + L-Threonine | cytosol | 4.2.3.1 | WP_018969726.1 | -

Subsystem: Threonine and Lysine Metabolism